AGORA2 Treponema succinifaciens DSM 2489: Methane metabolism
Organism: Treponema succinifaciens DSM 2489
4 reactions and 7 genes.

- D-arabino-6-Phospho-hex-3-ulose ⇌ D-Fructose 6-phosphate in the cytosol. 6-phospho-3-hexuloisomerase (EC 5.3.1.27), encoded by xylA or TRESU_RS06545_CDS_1.
- CoM-S-S-CoB + Dihydromethanophenazine ⇌ Coenzyme B + Coenzyme M + Methanophenazine in the cytosol. Coenzyme B:coenzyme M:methanophenazine oxidoreductase (EC 1.8.98.1), encoded by TRESU_RS06730 or TRESU_RS06735 or TRESU_RS06740.
- alpha,beta-Dihydroxyethyl-ThDP + formaldehyde ⇌ glycerone + H+ + Thiamine diphosphate in the cytosol. alpha,beta-Dihydroxyethyl-TPP:formaldehyde glycolaldehydetransferase, encoded by TRESU_RS05850_CDS_1 or TRESU_RS09910_CDS_1.
- formaldehyde + D-xylulose 5-phosphate(2-) ⇌ glycerone + Glyceraldehyde 3-phosphate in the cytosol. D-Xylulose-5-phosphate:formaldehyde glycolaldehydetransferase, encoded by TRESU_RS05850_CDS_1 or TRESU_RS09910_CDS_1.

Genes: xylA, TRESU_RS06545_CDS_1, TRESU_RS06730, TRESU_RS06735, TRESU_RS06740, TRESU_RS05850_CDS_1, TRESU_RS09910_CDS_1